Heparan sulfate biosynthesis in Globodera pallida

Class: Glycan metabolism. Proteins placed by automatic annotation (unreviewed entries).

Member: protein xylosyltransferase (EC 2.4.2.26). Genes: A0A183C899, A0A183CU05
  L-seryl-[protein] + UDP-alpha-D-xylose = 3-O-(beta-D-xylosyl)-L-seryl-[protein] + UDP + H(+) [RHEA:50192]
Other members. Genes: A0A183BKM9
